Akkermansia muciniphila EB-AMDK-23

Carbohydrate-active enzymes of this genome, by CAZy family (locus or protein name [GenBank protein]).
Taxonomy ID: 239935
Lineage: cellular organisms; Bacteria; Pseudomonadati; PVC group; Verrucomicrobiota; Verrucomicrobiia; Verrucomicrobiales; Akkermansiaceae; Akkermansia
Glycoside Hydrolases (GH) in 60 proteins; GlycosylTransferases (GT) in 51 proteins; Polysaccharide Lyases (PL) in 1 proteins; Carbohydrate Esterases (CE) in 4 proteins; Carbohydrate-Binding Modules (CBM) in 6 proteins

GH2
  DMI71_09485 [QHV54053.1]
  DMI71_03135 [QHV54585.1]
  DMI71_09490 [QHV54054.1]
  DMI71_01895 [QHV52697.1]
  DMI71_05015 [QHV53265.1]
  DMI71_09480 [QHV54052.1]
GH3
  DMI71_11915 [QHV54479.1]
GH13
  DMI71_09365 [QHV54032.1]
  DMI71_09995 [QHV54698.1]
  DMI71_10320 [QHV54195.1]
GH16
  DMI71_04260 [QHV53130.1]
  DMI71_11910 [QHV54478.1]
  DMI71_05335 [QHV53320.1]
GH18
  DMI71_12210 [QHV54531.1]
GH20
  DMI71_09500 [QHV54055.1]
  DMI71_06110 [QHV53455.1]
  DMI71_02265 [QHV54571.1]
  DMI71_10335 [QHV54198.1]
  DMI71_11385 [QHV54378.1]
  DMI71_05300 [QHV53314.1]
  DMI71_12055 [QHV54503.1]
  DMI71_11390 [QHV54726.1]
  DMI71_12120 [QHV54516.1]
  DMI71_02410 [QHV52795.1]
  DMI71_10895 [QHV54294.1]
GH27
  DMI71_06975 [QHV53605.1]
GH29
  DMI71_02385 [QHV52790.1]
  DMI71_01100 [QHV52562.1]
  DMI71_00045 [QHV52376.1]
  DMI71_05165 [QHV53287.1]
GH31
  DMI71_10635 [QHV54251.1]
GH31+CBM32
  DMI71_05990 [QHV53433.1]
GH33
  DMI71_10450 [QHV54220.1]
  DMI71_03575 [QHV53005.1]
GH35
  DMI71_04495 [QHV53172.1]
GH35+CBM32
  DMI71_09585 [QHV54069.1]
GH36
  DMI71_05210 [QHV53296.1]
  DMI71_03025 [QHV52908.1]
  DMI71_01450 [QHV52626.1]
GH43
  DMI71_04125 [QHV53107.1]
  DMI71_04120 [QHV53106.1]
GH57
  DMI71_10625 [QHV54249.1]
GH63
  DMI71_07385 [QHV53673.1]
GH77
  DMI71_09275 [QHV54015.1]
GH84
  DMI71_02475 [QHV52808.1]
  DMI71_00340 [QHV52425.1]
GH89
  DMI71_07175 [QHV53639.1]
  DMI71_00385 [QHV52433.1]
GH95
  DMI71_01315 [QHV52600.1]
  DMI71_06570 [QHV53536.1]
GH97
  DMI71_07965 [QHV53776.1]
GH105
  DMI71_05270 [QHV53308.1]
GH109
  DMI71_05560 [QHV53359.1]
  DMI71_00075 [QHV52381.1]
GH110
  DMI71_08425 [QHV53858.1]
GH177
  DMI71_07125 [QHV53634.1]
GH181
  DMI71_08860 (fragment) [QHV53939.1]
  DMI71_08855 (fragment) [QHV53938.1]
GT2
  DMI71_06310 [QHV53492.1]
  DMI71_05670 [QHV53381.1]
  DMI71_03810 [QHV53050.1]
  DMI71_11840 [QHV54464.1]
  DMI71_10070 [QHV54151.1]
  DMI71_11770 (fragment) [QHV54450.1]
  DMI71_05685 [QHV53384.1]
  DMI71_04420 [QHV53159.1]
  DMI71_09075 [QHV53976.1]
  DMI71_11780 [QHV54452.1]
  DMI71_03805 [QHV53049.1]
  DMI71_11760 [QHV54448.1]
  DMI71_04405 [QHV53157.1]
  DMI71_09080 [QHV53977.1]
  DMI71_11825 [QHV54461.1]
  DMI71_02930 [QHV52892.1]
  DMI71_05660 [QHV53379.1]
GT4
  DMI71_11790 [QHV54454.1]
  DMI71_11795 [QHV54455.1]
  DMI71_02640 [QHV52837.1]
  DMI71_11820 [QHV54460.1]
  DMI71_06350 [QHV53499.1]
  DMI71_11815 [QHV54459.1]
  DMI71_04430 [QHV53161.1]
  DMI71_10630 [QHV54250.1]
GT8
  DMI71_04400 [QHV53156.1]
  DMI71_03815 [QHV53051.1]
  DMI71_05650 [QHV53377.1]
GT9
  DMI71_04410 [QHV53158.1]
GT10
  DMI71_04435 [QHV53162.1]
GT11
  DMI71_06680 [QHV53552.1]
  DMI71_05665 [QHV53380.1]
GT19
  DMI71_11610 [QHV54421.1]
GT26
  DMI71_05355 [QHV53322.1]
GT28
  DMI71_05830 [QHV53408.1]
  DMI71_03940 (MurG) [QHV53073.1]
GT30
  DMI71_02805 [QHV52868.1]
GT32
  DMI71_06685 [QHV53553.1]
GT35
  DMI71_01560 [QHV52643.1]
GT51
  DMI71_01270 [QHV52592.1]
  DMI71_11980 [QHV54488.1]
  DMI71_07280 [QHV53658.1]
GT101
  DMI71_11775 [QHV54451.1]
GT119
  DMI71_03935 [QHV53072.1]
GTnc
  DMI71_03835 [QHV53055.1]
  DMI71_11800 [QHV54456.1]
  DMI71_04300 [QHV53138.1]
  DMI71_03830 [QHV53054.1]
  DMI71_04445 [QHV53164.1]
  DMI71_06675 [QHV53551.1]
  DMI71_06345 [QHV53498.1]
PL38
  DMI71_04535 [QHV53177.1]
CE4
  DMI71_08620 [QHV53894.1]
CE9
  DMI71_05700 (NagA) [QHV53387.1]
CE11
  DMI71_10865 [QHV54288.1]
CE20
  DMI71_02705 [QHV52850.1]
CBM32+GH123
  DMI71_04905 [QHV53246.1]
CBM50
  DMI71_05000 [QHV54616.1]
CBM51
  DMI71_08065 [QHV53792.1]
CBM51+GH110
  DMI71_02840 [QHV52874.1]